One subsystem of EMBL GEMs Marinococcus halotolerans DSM 16375, a genome-scale metabolic model of Marinococcus halotolerans DSM 16375: 6 reactions and 7 genes.
The model file names no subsystems; reactions are grouped by the subsystem or pathway that their identifiers have in BiGG, VMH, KEGG or MetaCyc, so a group may be only a fragment of its pathway.

1. Alanine racemase, EC 5.1.1.1
   L-Alanine ⇌ D-Alanine  (cytosol)
   Genes: WP_022792601.1 or WP_022794010.1

2. L-alanine transaminase, EC 2.6.1.2
   2-Oxoglutarate + L-Alanine ⇌ L-Glutamate + Pyruvate  (cytosol)
   Genes: WP_022794125.1

3. Aspartate transaminase, EC 2.6.1.1
   2-Oxoglutarate + L-Aspartate ⇌ L-Glutamate + Oxaloacetate  (cytosol)
   Genes: WP_022792241.1

4. L-asparaginase, EC 3.5.1.38
   L-Asparagine + H2O → L-Aspartate + Ammonium  (cytosol)
   Genes: WP_022792290.1

5. L-aspartase, EC 4.3.1.1
   L-Aspartate → Fumarate + Ammonium  (cytosol)
   Genes: WP_022793619.1

6. L-asparaginase, EC 3.5.1.38
   L-Asparagine + H2O → L-Aspartate + Ammonium  (periplasm)
   Genes: WP_022794783.1

Genes: WP_022792601.1, WP_022794010.1, WP_022794125.1, WP_022792290.1, WP_022794783.1, WP_022793619.1, WP_022792241.1

Subsystem: Alanine and Aspartate Metabolism